Fatty acid biosynthesis in Limnobaculum zhutongyuii

Class: Lipid metabolism. Proteins placed by automatic annotation (unreviewed entries).

Member: enoyl-[acyl-carrier-protein] reductase (NADH) (EC 1.3.1.9). Genes: fabI (EKN56_08340, A0A411WJN2)
  a 2,3-saturated acyl-[ACP] + NAD(+) = a (2E)-enoyl-[ACP] + NADH + H(+) [RHEA:10240]
Member: beta-ketoacyl-[acyl-carrier-protein] synthase III (EC 2.3.1.180). Genes: fabH (EKN56_08605, A0A411WJW4)
  malonyl-[ACP] + acetyl-CoA + H(+) = 3-oxobutanoyl-[ACP] + CO2 + CoA [RHEA:12080]
Member: 3-hydroxyacyl-[acyl-carrier-protein] dehydratase (EC 4.2.1.59); trans-2-decenoyl-[acyl-carrier-protein] isomerase (EC 5.3.3.14). Genes: fabA (EKN56_06615, A0A411WIU1)
  a (3R)-hydroxyacyl-[ACP] = a (2E)-enoyl-[ACP] + H2O [RHEA:13097]
  (3R)-hydroxydecanoyl-[ACP] = (2E)-decenoyl-[ACP] + H2O [RHEA:41860]
  (2E)-decenoyl-[ACP] = (3Z)-decenoyl-[ACP] [RHEA:23568]
Member: 3-oxoacyl-[acyl-carrier-protein] reductase (EC 1.1.1.100). Genes: fabG (EKN56_08595, A0A411WJT7)
  a (3R)-hydroxyacyl-[ACP] + NADP(+) = a 3-oxoacyl-[ACP] + NADPH + H(+) [RHEA:17397]
Member: beta-ketoacyl-[acyl-carrier-protein] synthase I (EC 2.3.1.41). Genes: EKN56_11625 (A0A411WLG9)
  a fatty acyl-[ACP] + malonyl-[ACP] + H(+) = a 3-oxoacyl-[ACP] + holo-[ACP] + CO2 [RHEA:22836]
  (3Z)-decenoyl-[ACP] + malonyl-[ACP] + H(+) = 3-oxo-(5Z)-dodecenoyl-[ACP] + holo-[ACP] + CO2 [RHEA:54940]
Member: beta-ketoacyl-[acyl-carrier-protein] synthase I (EC 2.3.1.41); beta-ketoacyl-[acyl-carrier-protein] synthase II (EC 2.3.1.179). Genes: fabF (EKN56_08585, A0A411WJS6)
  a fatty acyl-[ACP] + malonyl-[ACP] + H(+) = a 3-oxoacyl-[ACP] + holo-[ACP] + CO2 [RHEA:22836]
  (9Z)-hexadecenoyl-[ACP] + malonyl-[ACP] + H(+) = 3-oxo-(11Z)-octadecenoyl-[ACP] + holo-[ACP] + CO2 [RHEA:55040]
Member: [acyl-carrier-protein] S-malonyltransferase (EC 2.3.1.39). Genes: fabD (EKN56_08600, A0A411WJV1)
  holo-[ACP] + malonyl-CoA = malonyl-[ACP] + CoA [RHEA:41792]
Other members. Genes: acpP (EKN56_08590, A0A411WJT8), accB (EKN56_16400, A0A411WNN6), EKN56_20535 (A0A411WQV2), acpP (EKN56_20580, A0A411WQY6), EKN56_20520 (A0A411WRC8)
